Organism: Streptomyces caatingaensis. Proteins placed by automatic annotation (unreviewed entries).

Member: coproporphyrinogen III oxidase (coproporphyrin-forming) (EC 1.3.3.15). Genes: AC230_01210 (A0A0K9XJU3)
  coproporphyrinogen III + 3 O2 = coproporphyrin III + 3 H2O2 [RHEA:43436]
Member: coproporphyrin ferrochelatase (EC 4.99.1.9). Genes: cpfC (AC230_17085, A0A0K9XD39)
  Fe-coproporphyrin III + 2 H(+) = coproporphyrin III + Fe(2+) [RHEA:49572]

Pathway: protoheme biosynthesis (porphyrin-containing compound metabolism) in Streptomyces caatingaensis.
